A KEGG organism pathway
Organism: Borrelia duttonii (Prokaryotes > Bacteria > Spirochaetota > Borrelia)
Derived from the reference map by orthology, which does not show that the pathway is active here.

Reaction sequence 1 (genes listed for only part of it):
Step 1: D-Ribulose 5-phosphate + Formaldehyde => D-arabino-Hex-3-ulose 6-phosphate. Reaction R05338. No gene is listed for this step.
Step 2: D-arabino-Hex-3-ulose 6-phosphate => D-Fructose 6-phosphate. Reaction R05339. No gene is listed for this step.
Step 3: D-Fructose 6-phosphate => D-Fructose 1,6-bisphosphate. ATP + D-Fructose 6-phosphate <=> ADP + D-Fructose 1,6-bisphosphate (R00756, EC 2.7.1.11). Catalysed by 6-phosphofructokinase 1: pfk (BDU_730).
Step 4: D-Fructose 1,6-bisphosphate <=> D-Glyceraldehyde 3-phosphate. D-Fructose 1,6-bisphosphate <=> Glycerone phosphate + D-Glyceraldehyde 3-phosphate (R01068, EC 4.1.2.13). Catalysed by fructose-bisphosphate aldolase, class II: fba (BDU_443).

Further reactions:
  Glycine => L-Serine. 5,10-Methylenetetrahydrofolate + Glycine + H2O <=> Tetrahydrofolate + L-Serine (R00945, EC 2.1.2.1). Catalysed by glycine hydroxymethyltransferase: glyA (BDU_602).
  2-Phospho-D-glycerate <=> Phosphoenolpyruvate. 2-Phospho-D-glycerate <=> Phosphoenolpyruvate + H2O (R00658, EC 4.2.1.11). Catalysed by enolase 1/2/3: eno (BDU_336).
  Acetate <=> Acetyl phosphate. ATP + Acetate <=> ADP + Acetyl phosphate (R00315, EC 2.7.2.1). Catalysed by acetate kinase: ackA (BDU_626).
  Acetyl phosphate <=> Acetyl-CoA. Acetyl-CoA + Orthophosphate <=> CoA + Acetyl phosphate (R00230, EC 2.3.1.8). Catalysed by phosphate acetyltransferase: pta (BDU_590).
  L-Serine => 5,10-Methylenetetrahydromethanopterin. L-Serine + 5,6,7,8-Tetrahydromethanopterin <=> 5,10-Methylenetetrahydromethanopterin + Glycine + H2O (R09099, EC 2.1.2.1). Catalysed by glycine hydroxymethyltransferase: glyA.
  2-Phospho-D-glycerate <=> 3-Phospho-D-glycerate (R01518, EC 5.4.2.11). Catalysed by 2,3-bisphosphoglycerate-dependent phosphoglycerate mutase: gpmA (BDU_661).

This pathway is Methane metabolism - Borrelia duttonii.
KEGG pathway bdu00680
Class: Metabolism > Energy metabolism
